MapMan bin: RNA processing > organelle machinery > RNA modification > A-to-I RNA editing > chloroplast-tRNA adenosine deaminase
Species: Sequoiadendron giganteum
Database: MapMan bin assignment (PLAZA 5.0)
Identifier: 16.11.3.4.1
Parent bin: RNA processing > organelle machinery > RNA modification > A-to-I RNA editing

Genes assigned to this bin (1):
- SEGI_38327
